beta-Alanine Metabolism (SMP0447815, PW464679)

Organism: Prevotella copri
Category: Metabolite Pathway / Metabolic
Propagated by homology from SMP0000915

Summary
Beta-Alanine metabolism starts as a product of aspartate metabolism. Aspartate is decarboxylated by aspartate 1-decarboxylase, releasing carbon dioxide and beta-alanine. Beta-Alanine is then metabolized through a pantothenate synthease resulting in pantothenic acid. Pantothenic acid then undergoes phosphorylation through an ATP-driven pantothenate kinase, resulting in D-4-phosphopantothenate. Pantothenate, vitamin B5, is a precursor for synthesis of 4'-phosphopantetheine moiety of coenzyme A and acyl carrier protein. Plants and microorganisms can synthesize pantothenate de novo, but animals must obtain it from diet. Enzymes of beta-alanine metabolism are targets for anti-microbial drugs.

Compounds and other labels in the diagram
(R)-pantoate; Adenosine diphosphate; Adenosine monophosphate; Adenosine triphosphate; Aspartate; Carbon dioxide; D-4'-Phosphopantothenate; Hydrogen Ion; L-Aspartic acid; Pantothenic acid; Pyrophosphate; β-Alanine